Gut microbiome atlas model msp_0822, a genome-scale metabolic model of unclassified Oscillospiraceae (metagenomic species pangenome msp_0822): subsystems with one or two reactions
The model file names no subsystems; reactions are grouped by the subsystem or pathway that their identifiers have in BiGG, VMH, KEGG or MetaCyc, so a group may be only a fragment of its pathway.

(aminomethyl)phosphonate degradation
- H2O + PPi → 2 Phosphate + 2 H+ in the cytosol. Pyrophosphate phosphohydrolase (EC 3.6.1.1), no gene assigned.

pyruvate fermentation to acetate and lactate I
- NAD + CoA + Pyruvate → NADH + CO2 + Acetyl-CoA in the cytosol. pyruvate:NAD+ 2-oxidoreductase (CoA-acetylating) (EC 1.2.4.1, 1.8.1.4, 2.3.1.12, 1.2.1.51), no gene assigned.

Taurine and hypotaurine metabolism
- Phosphate + Acetyl-CoA + H+ ⇌ CoA + Acetylphosphate in the cytosol. Acetyl-CoA:orthophosphate acetyltransferase (EC 2.3.1.8), no gene assigned.

superoxide radicals degradation
- 2 O2- → O2 + H2O2 in the cytosol. Superoxide:superoxide oxidoreductase (EC 1.15.1.1), no gene assigned.

glucose and glucose-1-phosphate degradation
- H2O + Glucose-1-phosphate → Phosphate + D-Glucose + H+ in the cytosol. D-Glucose-1-phosphate phosphohydrolase (EC 3.1.3.10), no gene assigned.

D-Alanine metabolism
- L-Alanine ⇌ D-Alanine in the cytosol. L-Alanine racemase (EC 5.1.1.1), no gene assigned.
- ATP + 2 D-Alanine → ADP + Phosphate + H+ + Ala-Ala in the cytosol. D-AlanineD-Alanine ligase (ADP-forming) (EC 6.3.2.4), no gene assigned.

Synthesis and degradation of ketone bodies
- HMG-CoA ⇌ Acetyl-CoA + Acetoacetate in the cytosol. (S)-3-Hydroxy-3-methylglutaryl-CoA acetoacetate-lyase (EC 4.1.3.4), no gene assigned.
- Succinyl-CoA + Acetoacetate ⇌ Succinate + Acetoacetyl-CoA in the cytosol. Succinyl-CoA:3-oxo-acid CoA-transferase (EC 2.8.3.5), no gene assigned.

S-methyl-5-thio-alpha-D-ribose 1-phosphate degradation II
- MTTL + O-Acetyl-L-homoserine → Acetate + L-Methionine + H+ in the cytosol. O-Acetyl-L-homoserine acetate-lyase (adding methanethiol) (EC 2.5.1.49, 4.2.99.10), no gene assigned.

sorbitol biosynthesis II
- D-Glucose + D-Fructose → Gluconolactone + Sorbitol in the cytosol. D-Glucose:D-fructose oxidoreductase (EC 1.1.99.28), no gene assigned.

beta-Alanine metabolism
- ATP + L-Lysine + beta-Alanine → PPi + AMP + beta-Alanyl-L-lysine in the cytosol. L-Lysine:beta-alanine ligase (AMP-forming) (EC 6.3.2.11), no gene assigned.
- ATP + L-Arginine + beta-Alanine → PPi + AMP + beta-Alanyl-L-arginine in the cytosol. L-Arginine:beta-alanine ligase (AMP-forming) (EC 6.3.2.11), no gene assigned.

Carbon fixation in photosynthetic organisms
- D-fructose-6-phosphate + Glyceraldehyde3-phosphate ⇌ D-Xylulose5-phosphate + D-Erythrose4-phosphate in the cytosol. D-Fructose 6-phosphate:D-glyceraldehyde-3-phosphate glycolaldehyde (EC 2.2.1.1), no gene assigned.
- Sedoheptulose 1,7-bisphosphate ⇌ Glycerone-phosphate + D-Erythrose4-phosphate in the cytosol. Sedoheptulose 1,7-bisphosphate D-glyceraldehyde-3-phosphate-lyase (EC 4.1.2.13), no gene assigned.

Fatty acid elongation
- CoA + 3-Oxohexanoyl-CoA → Acetyl-CoA + Butyryl-CoA in the cytosol. Acetyl-CoA:acetyl-CoA C-acetyltransferase (EC 2.3.1.9, 2.3.1.16), no gene assigned.

Inositol phosphate metabolism
- H2O + Inositol 1-phosphate → Phosphate + H+ + L-Inositol in the cytosol. myo-Inositol 1-phosphate phosphahydrolase (EC 3.1.3.25), no gene assigned.
- H2O + Inositol 4-phosphate → Phosphate + H+ + L-Inositol in the cytosol. myo-Inositol 4-phosphate phosphahydrolase (EC 3.1.3.25), no gene assigned.

succinoglycan biosynthesis
- UDP-galactose + Undecaprenylphosphate ⇌ UMP + alpha-D-Galactosyl-diphosphoundecaprenol in the cytosol. UDP galactose:undecaprenyl-phosphate galactose phosphotransferase (EC 2.7.8.6), no gene assigned.

L-idonate degradation
- NADH + H+ + 5-Dehydrogluconate → NAD + GLCN in the cytosol. D-Gluconate:NAD+ 5-oxidoreductase (EC 1.1.1.69), no gene assigned.
- NADPH + H+ + 5-Dehydrogluconate → NADP + GLCN in the cytosol. D-Gluconate:NADP+ 5-oxidoreductase (EC 1.1.1.69), no gene assigned.

sedoheptulose bisphosphate bypass
- ATP + Sedoheptulose7-phosphate → ADP + Sedoheptulose 1,7-bisphosphate in the cytosol. ATP:Sedoheptulose 7-phosphate 1-phosphotransferase (EC 2.7.1.11), no gene assigned.

L-lysine biosynthesis I
- Pyruvate + L-Aspartate4-semialdehyde → 2 H2O + H+ + Dihydrodipicolinate in the cytosol. L-Aspartate-4-semialdehyde hydro-lyase (adding pyruvate and (EC 4.2.1.52), no gene assigned.

C5-Branched dibasic acid metabolism
- Succinyl-CoA + Itaconate ⇌ Succinate + Itaconyl-CoA in the cytosol. Succinyl-CoA:citramalate CoA-transferase (EC 2.8.3.7), no gene assigned.

superpathway of pentose and pentitol degradation
- D-Arabinonate → H2O + 2-Dehydro-3-deoxy-D-xylonate in the cytosol. D-Arabinonate hydro-lyase (EC 4.2.1.5), no gene assigned.

superpathway of seleno-compound metabolism
- O-Acetyl-L-serine + Selenide ⇌ Acetate + H+ + Selenocysteine in the cytosol. O3-Acetyl-L-serine acetate-lyase (adding hydrogen sulfide) (EC 2.5.1.47), no gene assigned.

Caprolactam degradation
- H2O + 2-Oxepanone → H+ + 6-Hydroxyhexanoate in the cytosol. epsilon-Caprolactone lactonohydrolase (EC 3.1.1.17), no gene assigned.

Phosphonate and phosphinate metabolism
- H+ + 3-Phosphonopyruvate → CO2 + Phosphonoacetaldehyde in the cytosol. 3-phosphonopyruvate carboxy-lyase (EC 4.1.1.82), no gene assigned.
- Acetyl-CoA + Demethylphosphinothricin ⇌ CoA + N-Adpt in the cytosol. acetyl-CoA:demethylphosphinothricin N-acetyltransferase (EC 2.3.1.-, 2.3.1.183), no gene assigned.

D-Arginine and D-ornithine metabolism
- H2O + NADP + 2,4-Diaminopentanoate ⇌ NADPH + NH3 + H+ + 2-Amino-4-oxopentanoate in the cytosol. D-threo-2,4-diaminopentanoate:NADP+ oxidoreductase(phosphorylating) (EC 1.2.1.12, 1.4.1.12), no gene assigned.

enterobacterial common antigen biosynthesis
- 2-Oxoglutarate + dTDP-4-amino-4,6-dideoxy-D-galactose → L-Glutamate + dTDP-4-oxo-6-deoxy-D-glucose in the cytosol. dTDP-4-amino-4,6-dideoxy-D-galactose:2-oxoglutarate aminotransferase (EC 2.6.1.59, 2.6.1.33), no gene assigned.

Benzoate degradation
- 4-Carboxy-4-hydroxy-2-oxoadipate ⇌ H2O + 4-Oxalomesaconate in the cytosol. 2-Hydroxy-4-oxobutane-1,2,4-tricarboxylate 2,3-hydro-lyase (EC 4.2.1.83), no gene assigned.

lactose degradation II
- H2O + 3-Ketolactose → beta-D-Glucose + 3-Keto-beta-D-galactose in the cytosol. 3-Ketolactose galactohydrolase (EC 3.2.1.23), no gene assigned.

Tyrosine metabolism
- NADH + H+ + 3,4-Dihydroxymandelaldehyde → NAD + 3,4-Dihydroxyphenylethyleneglycol in the cytosol. 3,4-Dihydroxyphenylethyleneglycol:NAD+ oxidoreductase (EC 1.1.1.1), no gene assigned.

Phenylpropanoid biosynthesis
- H2O + beta-D-Glucosyl-2-coumarinate → D-Glucose + 2-Coumarinate in the cytosol. beta-D-Glucosyl-2-coumarinate glucohydrolase (EC 3.2.1.21), no gene assigned.

Chlorocyclohexane and chlorobenzene degradation
- H2O + Chloroacetic acid ⇌ H+ + Cl- + Glycolate in the cytosol. Chloroacetic acid halidohydrolase (EC 3.8.1.2, 3.8.1.3), no gene assigned.

Atrazine degradation
- Ethylamine + N-Isopropylammelide → H2O + H+ + Hydroxyatrazine in the cytosol. 4-(Ethylamino)-2-hydroxy-6-(isopropylamino)-1,3,5-triazine (EC 3.5.99.3), no gene assigned.
- H2O + 2-Chloro-4-hydroxy-6-amino-1,3,5-triazine ⇌ H+ + Cl- + Ammelide in the cytosol. 4-(ethylamino)-2-hydroxy-6-(isopropylamino)-1,3,5-triazine (EC 3.5.99.3), no gene assigned.

poly(ribitol phosphate) wall teichoic acid biosynthesis I (B. subtilis)
- UDP-N-acetyl-D-mannosamine + Undecaprenyl diphospho N-acetyl-glucosamine ⇌ UDP + N-Acetyl-beta-D-mannosaminyl-1,4-N-acetyl-D- glucosaminyldiphosphoundecaprenol in the cytosol. UDP-N-acetyl-D-mannosamine:N-acetyl-beta-D- (EC 2.4.1.187), no gene assigned.

Ascorbate and aldarate metabolism
- D-Mucic acid → H2O + 5-Dehydro-4-deoxy-D-glucarate in the cytosol. D-galactarate hydro-lyase (EC 4.2.1.42), no gene assigned.
- H2O + L-Galactose 1-phosphate → Phosphate + H+ + L-Galactose in the cytosol. rxn07489 (EC 3.1.3.-), no gene assigned.

Lipopolysaccharide biosynthesis
- H2O + D-Glycero-D-manno-heptose1-7-bisphosphate → Phosphate + H+ + D-Glycero-D-manno-heptose1-phosphate in the cytosol. D-glycero-D-manno-heptose 1,7-bisphosphate phosphatase (EC 3.1.-.-), no gene assigned.

Butirosin and neomycin biosynthesis
- NADH + FMN + H+ → NAD + FMNH2 in the cytosol. FMNH2:NAD+ oxidoreductase (EC 1.5.1.29), no gene assigned.
- NADPH + FMN + H+ → NADP + FMNH2 in the cytosol. FMNH2:NADP+ oxidoreductase (EC 1.5.1.29), no gene assigned.

Biosynthesis of ansamycins
- ribose-5-phosphate + Aminofructose 6-phosphate → Sedoheptulose7-phosphate + Iminoerythrose 4-phosphate in the cytosol. sedoheptulose-7-phosphate:D-glyceraldehyde-3-phosphate (EC 2.2.1.1), no gene assigned.

Biosynthesis of vancomycin group antibiotics
- FMN + (S)-4-Hydroxymandelate → FMNH2 + 4-Hydroxybenzoylformate in the cytosol. rxn04482, no gene assigned.

Naphthalene degradation
- NADH + H+ + 1-Naphthaldehyde → NAD + 1-Naphthalenemethanol in the cytosol. alcohol:NAD+ oxidoreductase (EC 1.1.1.1), no gene assigned.
- NADH + H+ + 2-Naphthaldehyde → NAD + (2-Naphthyl)methanol in the cytosol. alcohol:NAD+ oxidoreductase (EC 1.1.1.1), no gene assigned.

glycine betaine biosynthesis IV (from glycine)
- S-Adenosyl-L-methionine + Sarcosine → S-Adenosyl-homocysteine + H+ + Dimethylglycine in the cytosol. S-adenosyl-L-methionine:sarcosine N-methyltransferase (EC 2.1.1.156, 2.1.1.157), no gene assigned.

long-chain fatty acid activation
- ATP + CoA + H+ + Myristic acid → PPi + AMP + Myristoyl-CoA in the cytosol. fatty-acid--CoA ligase (tetradecanoate) (EC 6.2.1.3), no gene assigned.

Ether lipid metabolism
- NADPH + H+ + O-Alkylglycerone phosphate → NADP + 1-Alkyl-sn-glycero-3-phosphate in the cytosol. rxn06663 (EC 1.1.1.101), no gene assigned.
- Acyl-CoA + 1-Alkyl-sn-glycero-3-phosphate → CoA + 2-Acyl-1-alkyl-sn-glycero-3-phosphate in the cytosol. Acetyl-CoA:1-alkyl-sn-glycero-3-phosphate 2-O-acetyltransferase (EC 2.3.1.51), no gene assigned.

Penicillin and cephalosporin biosynthesis
- H2O + Penam → H+ + Penicilloic acid in the cytosol. Penicillin hydrolase (EC 3.5.2.6), no gene assigned.

UREA CYCLE
- 2 ATP + NH3 + H2CO3 → 2 ADP + Phosphate + H+ + Carbamoylphosphate in the cytosol. rxn07456 (EC 6.3.5.5), no gene assigned.

vancomycin resistance I
- H2O + Ala-Ala ⇌ 2 D-Alanine in the cytosol. D-Ala-D-Ala dipeptidase (EC 3.4.13.22, 3.4.17.14), no gene assigned.

Biosynthesis of unsaturated fatty acids
- NADPH + H+ + 3-Oxostearoyl-CoA → NADP + 3-Hydroxystearoyl-CoA in the cytosol. rxn07573 (EC 1.1.1.-), no gene assigned.

Tropane, piperidine and pyridine alkaloid biosynthesis
- PLCT + (E)-Cinnamoyl-CoA ⇌ (E)-Cinnamate + (R)-Phenyllactyl-CoA in the cytosol. (E)-cinnamoyl-CoA:(R)-phenyllactate CoA-transferase (EC 2.8.3.17), no gene assigned.

Styrene degradation
- NH3 + PACT → 2 H2O + H+ + Benzyl cyanide in the cytosol. phenylacetonitrile aminohydrolase (EC 3.5.5.1), no gene assigned.

superpathway of cytosolic glycolysis (plants), pyruvate dehydrogenase and TCA cycle
- NAD + CoA + 2-Oxoglutarate → NADH + CO2 + Succinyl-CoA in the cytosol. 2-Oxogluterate dehydrogenase (EC 1.2.4.2, 1.8.1.4, 2.3.1.61), no gene assigned.

spermine and spermidine degradation I
- Acetyl-CoA + Spermidine → CoA + H+ + N1-Acetylspermidine in the cytosol. Spermidine acetyltransferase (EC 2.3.1.57), no gene assigned.

superpathway of phospholipid biosynthesis I (bacteria)
- Glycerol-3-phosphate + strcoa → CoA + 1-octadecanoyl-sn-glycerol 3-phosphate in the cytosol. stearoyl-glycerol-3-phosphate O-acyltransferase (EC 2.3.1.15), no gene assigned.

Flavone and flavonol biosynthesis
- H2O + Luteolin 7-O-[beta-D-glucuronosyl-(1->2)-beta-D-glucuronide]-4'-O-beta-D- glucuronide → Glucuronate + Luteolin 7-O-beta-D-diglucuronide in the cytosol. beta-D-glucuronoside glucuronosohydrolase (EC 3.2.1.31), no gene assigned.

Retinol metabolism
- NADPH + H+ + Retinal → NADP + Retinol in the cytosol. retinol: NADP+ oxidoreductase (EC 1.1.1.-, 1.1.1.300), no gene assigned.

sulfide oxidation III (persulfide dioxygenase)
- H2O + O2 + S-Sulfanylglutathione → GSH + Sulfite in the cytosol. S-sulfanylglutathione:oxygen oxidoreductase (EC 1.13.11.18), no gene assigned.

Chloroalkane and chloroalkene degradation
- NAD + trans-3-Chloro-2-propene-1-ol ⇌ NADH + H+ + 3-Chloroallyl aldehyde in the cytosol. trans-3-Chloro-2-propene-1-ol:NAD+ oxidoreductase (EC 1.1.1.1), no gene assigned.
- NAD + cis-3-Chloro-2-propene-1-ol ⇌ NADH + H+ + cis-3-Chloroallyl aldehyde in the cytosol. cis-3-Chloro-2-propene-1-ol:NAD+ oxidoreductase (EC 1.1.1.1), no gene assigned.

ketogluconate metabolism
- NADP + L-Sorbosonate ⇌ NADPH + H+ + 2,5-diketo-D-gluconate in the cytosol. 2-dehydro-L-idonate:NADP+ 5-oxidoreductase (EC 1.1.1.274), no gene assigned.

Limonene and pinene degradation
- H2O + (4S,7R)-4-Isopropenyl-7-methyl-2-oxo-oxepanone → (3S)-6-Hydroxy-3-isopropenyl-heptanoate in the cytosol. 4-isopropenyl-7-methyloxepan-2-one lactonohydrolase (EC 3.1.1.83), no gene assigned.

ATP biosynthesis
- ADP [cytosol] + Phosphate [cytosol] + 4 H+ [extracellularC] → H2O [cytosol] + ATP [cytosol] + 3 H+ [cytosol]. ATP synthase (four protons for one ATP) (periplasm) (EC 3.6.3.14, 7.1.2.2), no gene assigned.

L-leucine degradation I
- ADP + Phosphate + Isovaleryl-CoA → ATP + CoA + Isovaleric acid in the cytosol. 4-Methyl-2-oxopentanoate:NAD+ oxidoreductase (EC 1.2.1.25), no gene assigned.